Clusters of the STRING functional association network
Organism: Arachis hypogaea
Each line gives the genes, then the name.

Ahy_B04g073628, Ahy_B03g064360, Ahy_A07g037209, Ahy_A05g021796, Ahy_A03g011424 -> Protein HEAT INTOLERANT 4, and PRONE domain
Ahy_B04g071612, Ahy_B04g071624, Ahy_B03g063484, Ahy_B03g067717, Ahy_B03g067718, Ahy_A07g036719 -> Protein HEAT INTOLERANT 4, and Sucrose transport
Ahy_B08g089911, Ahy_B06g080696, Ahy_A06g028605, Ahy_A06g029351, Ahy_A04g017835 -> Mixed, incl. Potential DNA-binding domain, and Pigment accumulation in tissues
A0A444WVC8, Ahy_B10g104844, Ahy_B10g105117, Ahy_B10g106515, Ahy_B09g094706, Ahy_B09g098836, Ahy_B09g099085, Ahy_B08g089024, Ahy_B08g089913, Ahy_B08g092593, Ahy_B08g092887, Ahy_B06g084899, Ahy_B05g074434, Ahy_B05g074763, Ahy_B05g077555, Ahy_B04g069975, Ahy_B04g070163, Ahy_B04g072090, Ahy_B04g072102, Ahy_B03g062785, Ahy_B03g063341, Ahy_B01g054914, Ahy_A10g048473, Ahy_A09g043836, Ahy_A08g037948, Ahy_A08g038088, Ahy_A08g038811, Ahy_A08g040274, Ahy_A07g033163, Ahy_A07g034003, Ahy_A07g036448, Ahy_A07g036900, Ahy_A06g026171, Ahy_A06g027872, Ahy_A05g023002, Ahy_A05g024435, Ahy_A05g025782, Ahy_A04g019500, Ahy_A04g021183, Ahy_A04g021660, Ahy_A03g011598, Ahy_A03g011834, Ahy_A03g015106, Ahy_A03g016630, Ahy_A02g005974, Ahy_A02g005993, Ahy_A02g009964, Ahy_A01g003928 -> Mostly uncharacterized, incl. Endosulphine, and MYB-CC type transcription factor, LHEQLE-containing domain
A0A444WVC8, Ahy_B10g104844, Ahy_B10g106515, Ahy_B09g094706, Ahy_B09g099085, Ahy_B08g089024, Ahy_B08g089913, Ahy_B08g092887, Ahy_B05g074763, Ahy_B05g077555, Ahy_B04g069975, Ahy_B04g070163, Ahy_B04g072090, Ahy_B04g072102, Ahy_B03g062785, Ahy_B01g054914, Ahy_A10g048473, Ahy_A08g037948, Ahy_A08g038088, Ahy_A08g038811, Ahy_A07g033163, Ahy_A07g034003, Ahy_A06g027872, Ahy_A05g023002, Ahy_A04g019500, Ahy_A04g021183, Ahy_A04g021660, Ahy_A03g011598, Ahy_A03g015106, Ahy_A02g005993, Ahy_A02g009964, Ahy_A01g003928 -> Mostly uncharacterized, incl. G-box binding factor 1-like, bZIP domain, plant, and Ubiquitin-2 like Rad60 SUMO-like
A0A444WVC8, Ahy_B10g106515, Ahy_B09g099085, Ahy_B08g089024, Ahy_B04g069975, Ahy_B03g062785, Ahy_B01g054914, Ahy_A08g037948, Ahy_A08g038811, Ahy_A07g033163, Ahy_A06g027872, Ahy_A05g023002, Ahy_A04g021183, Ahy_A04g021660, Ahy_A03g011598, Ahy_A03g015106, Ahy_A01g003928 -> Mixed, incl. G-box binding factor 1-like, bZIP domain, plant, and Ubiquitin-2 like Rad60 SUMO-like
A0A444WVC8, Ahy_B10g106515, Ahy_B09g099085, Ahy_B08g089024, Ahy_B04g069975, Ahy_A08g037948, Ahy_A08g038811, Ahy_A07g033163, Ahy_A06g027872, Ahy_A04g021660, Ahy_A03g011598 -> Mixed, incl. Ubiquitin-2 like Rad60 SUMO-like, and G-box binding factor 1-like, bZIP domain, plant
Ahy_B10g106515, Ahy_B09g099085, Ahy_B04g069975, Ahy_A08g037948, Ahy_A06g027872, Ahy_A04g021660 -> Mixed, incl. Bestrophin-like, and G-box binding factor 1-like, bZIP domain, plant
Ahy_B03g062785, Ahy_B01g054914, Ahy_A05g023002, Ahy_A03g015106, Ahy_A01g003928 -> Mixed, incl. Plant bZIP transcription factors, and Agenet-like domain
Ahy_B10g104844, Ahy_B09g094706, Ahy_B08g089913, Ahy_B08g092887, Ahy_B05g074763, Ahy_B05g077555, Ahy_B04g070163, Ahy_B04g072090, Ahy_B04g072102, Ahy_A10g048473, Ahy_A08g038088, Ahy_A07g034003, Ahy_A04g019500, Ahy_A02g005993, Ahy_A02g009964 -> Mostly uncharacterized, incl. Arginine and glutamate-rich 1, and Endosulphine
Ahy_B08g089913, Ahy_B08g092887, Ahy_B05g074763, Ahy_B05g077555, Ahy_B04g072102, Ahy_A10g048473, Ahy_A07g034003, Ahy_A04g019500, Ahy_A02g005993, Ahy_A02g009964 -> Mixed, incl. Arginine and glutamate-rich 1, and Peptidyl-proline 4-dioxygenase activity
Ahy_B08g089913, Ahy_B08g092887, Ahy_B05g074763, Ahy_B05g077555, Ahy_A04g019500 -> Mixed, incl. Arginine and glutamate-rich 1, and Peptidyl-proline 4-dioxygenase activity
Ahy_B10g104844, Ahy_B09g094706, Ahy_B04g070163, Ahy_B04g072090, Ahy_A08g038088 -> Mixed, incl. Endosulphine, and Signal peptide peptidase
Ahy_B10g105117, Ahy_B09g098836, Ahy_B08g092593, Ahy_B05g074434, Ahy_B03g063341, Ahy_A09g043836, Ahy_A07g036900, Ahy_A06g026171, Ahy_A05g024435, Ahy_A05g025782, Ahy_A03g011834, Ahy_A03g016630, Ahy_A02g005974 -> Mixed, incl. Endosulphine, and COPI associated protein
Ahy_B10g105117, Ahy_B09g098836, Ahy_B05g074434, Ahy_B03g063341, Ahy_A09g043836, Ahy_A07g036900, Ahy_A06g026171, Ahy_A03g011834 -> Mixed, incl. COPI associated protein, and Endosulphine
Ahy_B10g100974, Ahy_B10g101754, Ahy_B10g101678, Ahy_B10g101977, Ahy_B10g102306, Ahy_B10g103516, Ahy_B10g103703, Ahy_B10g104747, Ahy_B10g104973, Ahy_B09g094971, Ahy_B09g095362, Ahy_B09g095365, Ahy_B09g098616, Ahy_B09g099398, Ahy_B09g100073, Ahy_B08g091545, Ahy_B08g093204, Ahy_B08g093489, Ahy_B08g093973, Ahy_B07g087596, Ahy_B05g076652, Ahy_B05g079547, Ahy_B04g069529, Ahy_B04g072764, Ahy_B03g065649, Ahy_B02g060209, Ahy_B02g061455, Ahy_B01g052654, Ahy_B01g052697, Ahy_A10g048702, Ahy_A10g048770, Ahy_A10g049438, Ahy_A10g050027, Ahy_A09g043310, Ahy_A09g043302, Ahy_A09g045987, Ahy_A08g037885, Ahy_A08g040001, Ahy_A07g031781, Ahy_A07g032483, Ahy_A07g033711, Ahy_A07g034263, Ahy_A07g035593, Ahy_A06g027084, Ahy_A06g028620, Ahy_A05g022178, Ahy_A05g022558, Ahy_A05g024350, Ahy_A04g017944, Ahy_A04g020841, Ahy_A03g016595, Ahy_A02g006652, Ahy_A02g007249, Ahy_A01g001580, Ahy_A01g002318, Ahy_A01g003913 -> Mostly uncharacterized, incl. Protein of unknown function DUF2985, and Sulfotransferase domain
Ahy_B10g100974, Ahy_B10g101754, Ahy_B10g103516, Ahy_B10g104747, Ahy_B10g104973, Ahy_B09g094971, Ahy_B09g095362, Ahy_B09g095365, Ahy_B09g098616, Ahy_B09g099398, Ahy_B09g100073, Ahy_B08g093489, Ahy_B08g093973, Ahy_B05g076652, Ahy_B05g079547, Ahy_B04g069529, Ahy_B04g072764, Ahy_B03g065649, Ahy_B02g060209, Ahy_B02g061455, Ahy_B01g052654, Ahy_B01g052697, Ahy_A10g048770, Ahy_A10g050027, Ahy_A09g043310, Ahy_A09g043302, Ahy_A09g045987, Ahy_A08g037885, Ahy_A08g040001, Ahy_A07g032483, Ahy_A07g033711, Ahy_A07g034263, Ahy_A07g035593, Ahy_A06g028620, Ahy_A05g022178, Ahy_A05g024350, Ahy_A04g017944, Ahy_A04g020841, Ahy_A03g016595, Ahy_A02g006652, Ahy_A02g007249, Ahy_A01g001580, Ahy_A01g002318 -> Mostly uncharacterized, incl. Sulfotransferase domain, and Non-membrane spanning protein tyrosine kinase activity
Ahy_B10g100974, Ahy_B10g101754, Ahy_B10g104747, Ahy_B10g104973, Ahy_B09g094971, Ahy_B09g095362, Ahy_B09g095365, Ahy_B09g098616, Ahy_B09g099398, Ahy_B09g100073, Ahy_B08g093489, Ahy_B08g093973, Ahy_B05g076652, Ahy_B05g079547, Ahy_B04g069529, Ahy_B04g072764, Ahy_B02g060209, Ahy_B02g061455, Ahy_B01g052697, Ahy_A10g048770, Ahy_A09g043310, Ahy_A09g043302, Ahy_A09g045987, Ahy_A08g037885, Ahy_A08g040001, Ahy_A07g032483, Ahy_A07g033711, Ahy_A07g034263, Ahy_A07g035593, Ahy_A06g028620, Ahy_A05g022178, Ahy_A05g024350, Ahy_A04g017944, Ahy_A04g020841, Ahy_A03g016595, Ahy_A02g006652, Ahy_A01g002318 -> Mostly uncharacterized, incl. Sulfotransferase domain, and Non-membrane spanning protein tyrosine kinase activity
Ahy_B10g100974, Ahy_B10g101754, Ahy_B10g104747, Ahy_B10g104973, Ahy_B09g094971, Ahy_B09g095362, Ahy_B09g095365, Ahy_B09g099398, Ahy_B08g093489, Ahy_B08g093973, Ahy_B05g076652, Ahy_B05g079547, Ahy_B04g069529, Ahy_B02g060209, Ahy_B02g061455, Ahy_A09g043310, Ahy_A09g043302, Ahy_A08g037885, Ahy_A08g040001, Ahy_A07g032483, Ahy_A07g034263, Ahy_A07g035593, Ahy_A06g028620, Ahy_A05g022178, Ahy_A05g024350, Ahy_A04g020841, Ahy_A03g016595, Ahy_A02g006652, Ahy_A01g002318 -> Mostly uncharacterized, incl. Sulfotransferase domain, and PAS-associated, C-terminal
Ahy_B10g100974, Ahy_B10g101754, Ahy_B10g104747, Ahy_B10g104973, Ahy_B09g094971, Ahy_B09g095362, Ahy_B09g095365, Ahy_B09g099398, Ahy_B08g093489, Ahy_B08g093973, Ahy_B05g076652, Ahy_B05g079547, Ahy_B02g060209, Ahy_A09g043310, Ahy_A09g043302, Ahy_A08g037885, Ahy_A07g032483, Ahy_A06g028620, Ahy_A05g022178, Ahy_A05g024350, Ahy_A04g020841, Ahy_A02g006652, Ahy_A01g002318 -> Mostly uncharacterized, incl. PAS-associated, C-terminal, and Sulfotransferase domain
Ahy_B10g100974, Ahy_B10g101754, Ahy_B10g104747, Ahy_B10g104973, Ahy_B09g095365, Ahy_B08g093973, Ahy_A09g043302, Ahy_A08g037885, Ahy_A06g028620, Ahy_A05g024350, Ahy_A04g020841 -> Mostly uncharacterized, incl. PAS-associated, C-terminal, and Sulfotransferase domain
Ahy_B10g104973, Ahy_A09g043302, Ahy_A06g028620, Ahy_A05g024350, Ahy_A04g020841 -> Mixed, incl. PAS-associated, C-terminal, and Calcium-dependent protein kinase activity
Ahy_B09g094971, Ahy_B09g095362, Ahy_B09g099398, Ahy_B05g076652, Ahy_B05g079547, Ahy_B02g060209, Ahy_A09g043310, Ahy_A07g032483, Ahy_A02g006652, Ahy_A01g002318 -> Mixed, incl. Copper binding proteins, plastocyanin/azurin family, and PAS-associated, C-terminal
Ahy_B09g095362, Ahy_B09g099398, Ahy_B02g060209, Ahy_A09g043310, Ahy_A02g006652 -> Mixed, incl. Copper binding proteins, plastocyanin/azurin family, and Chk1/Chk2(Cds1) mediated inactivation of Cyclin B:Cdk1 complex
A0A444WMZ4, A0A444WRV9, Ahy_B07g087348, Ahy_B06g081148, Ahy_B05g079334, Ahy_B04g073619, Ahy_A07g033920, Ahy_A06g027853, Ahy_A06g029407, Ahy_A05g022665, Ahy_A03g013224, Ahy_A03g014612 -> Mixed, incl. Tyrosine-protein kinase, catalytic domain, and Acetyltransferase (GNAT) family
Ahy_B04g069529, Ahy_B02g061455, Ahy_A08g040001, Ahy_A07g034263, Ahy_A07g035593, Ahy_A03g016595 -> Mixed, incl. Protein of unknown function DUF2985, and Cold acclimation protein WCOR413
A0A444WRV9, Ahy_B06g081148, Ahy_B05g079334, Ahy_B04g073619, Ahy_A05g022665, Ahy_A03g013224 -> Mixed, incl. Acetyltransferase (GNAT) family, and PUB protein, U-box domain, plant
Ahy_B09g100073, Ahy_B04g072764, Ahy_B01g052697, Ahy_A10g048770, Ahy_A04g017944 -> Mixed, incl. Sulfotransferase domain, and Homeobox-leucine zipper protein GLABRA2/ANL2/PDF2/ATML1-like
Ahy_B10g103516, Ahy_B03g065649, Ahy_B01g052654, Ahy_A10g050027, Ahy_A02g007249, Ahy_A01g001580 -> Mixed, incl. Protein of unknown function DUF2985, and Microtubule-associated protein 70
Ahy_B10g101678, Ahy_B10g101977, Ahy_B10g102306, Ahy_B10g103703, Ahy_B08g091545, Ahy_B08g093204, Ahy_B07g087596, Ahy_A10g048702, Ahy_A10g049438, Ahy_A07g031781, Ahy_A06g027084, Ahy_A05g022558, Ahy_A01g003913 -> Mixed, incl. Protein of unknown function DUF2985, and Endosulphine
Ahy_B10g101678, Ahy_B10g103703, Ahy_B08g091545, Ahy_B07g087596, Ahy_A01g003913 -> Mixed, incl. Endosulphine, and Preprophase band
Ahy_B10g102306, Ahy_B08g093204, Ahy_A10g049438, Ahy_A06g027084, Ahy_A05g022558 -> Mixed, incl. Protein of unknown function DUF2985, and Drought induced 19 protein (Di19), zinc-binding
Ahy_B04g069850, Ahy_B02g057220, Ahy_A10g050083, Ahy_A08g037704, Ahy_A06g030498 -> Mixed, incl. Respiratory supercomplex factor 2, mitochondrial, and Protein DA1
A0A444WNN1, Ahy_B10g102247, Ahy_A09g044425, Ahy_A03g010350, Ahy_A03g016717 -> Mixed, incl. Respiratory supercomplex factor 2, mitochondrial, and BZR family
A0A444WMZ4, Ahy_B07g087348, Ahy_A07g033920, Ahy_A06g027853, Ahy_A06g029407, Ahy_A03g014612 -> Tyrosine-protein kinase, catalytic domain, and Acetyltransferase (GNAT) family
A0A444WV67, Ahy_B05g077985, Ahy_A06g026483, Ahy_A04g017699, Ahy_A03g016873 -> Mixed, incl. AtDRB-like, second double-stranded RNA binding domain, plant, and Protein of unknown function (DUF789)
Ahy_B07g086481, Ahy_B01g052308, Ahy_B01g052573, Ahy_A05g022017, Ahy_A03g011537 -> Mixed, incl. Dormancy/auxin associated protein, and Cold acclimation protein WCOR413
A0A444WN11, Ahy_B05g078564, Ahy_B02g058193, Ahy_B02g060328, Ahy_A08g037587 -> Mixed, incl. Cell wall beta-glucan biosynthetic process, and Response to herbicide
Ahy_B08g090418, Ahy_B05g075797, Ahy_B02g060581, Ahy_A08g039203, Ahy_A03g011689 -> Mixed, incl. Protein of unknown function (DUF1644), and Casparian strip membrane protein domain
Ahy_B10g104439, Ahy_B06g080450, Ahy_A06g026944, Ahy_A03g012047, Ahy_A02g009563 -> O-methyltransferase COMT-type, and Hydrogen peroxide
